One subsystem of AGORA2 Photorhabdus luminescens H1 H1 C1, a genome-scale metabolic model of Photorhabdus luminescens H1 H1 C1, version 2.01: 8 reactions and 14 genes.
Reactions are grouped by the subsystem they have in other AGORA2 strains.

- Formate + NAD+ => CO2 + NADH in the cytoplasm. Formate Dehydrogenase (EC 1.2.1.2), encoded by C6H66_RS02820 or C6H66_RS02815 or C6H66_RS15455 or C6H66_RS02830 or C6H66_RS15445 or C6H66_RS15450 or C6H66_RS02825 or C6H66_RS09710 or C6H66_RS02810.
- CoA + H+ + L-malate <=> Acetyl-CoA + glyoxylate + H2O in the cytoplasm. Glyoxylate synthase, reversible (EC 2.3.3.9), encoded by C6H66_RS22040.
- glyoxylate + H+ + NADH => glycolate + NAD+ in the cytoplasm. Glycolate dehydrogenase (NAD) (EC 1.1.1.26), encoded by C6H66_RS21855 and C6H66_RS21855.
- glyoxylate + H+ + NADPH => glycolate + NADP+ in the cytoplasm. Glycolate Dehydrogenase (NADP) (EC 1.1.1.79), encoded by C6H66_RS21855 and C6H66_RS21855.
- 3-hydroxypyruvate <=> 2-Hydroxy-3-oxopropanoate in the cytoplasm. hydroxypyruvate isomerase (EC 5.3.1.22), encoded by C6H66_RS02950.
- 2-Hydroxy-3-oxopropanoate + H+ + NADH => D-glycerate + NAD+ in the cytoplasm. tartronate semialdehyde reductase irreversible, encoded by C6H66_RS02965.
- 2-Hydroxy-3-oxopropanoate + H+ + NADPH <=> D-glycerate + NADP+ in the cytoplasm. tartronate semialdehyde reductase, NADP (EC 1.1.1.60), encoded by C6H66_RS02965.
- 2-phosphonatoglycolate(3-) + H2O => glycolate + phosphate in the cytoplasm. Phosphoglycolate Phosphatase (EC 3.1.3.18), encoded by C6H66_RS15185.

Subsystem: Glyoxylate and dicarboxylate metabolism